Organism: Methanothermobacter defluvii. Proteins placed by automatic annotation (unreviewed entries).

Member: tyrosine decarboxylase (EC 4.1.1.25); aspartate 1-decarboxylase (EC 4.1.1.11). Genes: mfnA (C7452_0263, A0A371NCS0)
  L-tyrosine + H(+) = tyramine + CO2 [RHEA:14345]
  L-aspartate + H(+) = beta-alanine + CO2 [RHEA:19497]
Member: (5-formylfuran-3-yl)methyl phosphate synthase (EC 4.2.3.153). Genes: mfnB (C7452_1640, A0A371NAV4)
  2 D-glyceraldehyde 3-phosphate = 4-(hydroxymethyl)-2-furancarboxaldehyde phosphate + phosphate + 2 H2O [RHEA:43536]

Pathway: methanofuran biosynthesis (cofactor biosynthesis) in Methanothermobacter defluvii.
